7,8-dihydroneopterin triphosphate biosynthesis in Ferrimicrobium acidiphilum DSM 19497

Class: Cofactor biosynthesis. Proteins placed by automatic annotation (unreviewed entries).

Sub-pathway: 7,8-dihydroneopterin triphosphate from GTP
Step 1 of 1: GTP cyclohydrolase I (EC 3.5.4.16). Genes: folE (FEAC_13070, A0A0D8FV45)
  GTP + H2O = 7,8-dihydroneopterin 3'-triphosphate + formate + H(+) [RHEA:17473]
